beta-Lactam resistance - Paracoccus sp. Arc7-R13
KEGG pathway parr01501
Organism: Paracoccus sp. Arc7-R13 (Prokaryotes > Bacteria > Alphaproteobacteria > Paracoccus)
Derived from the reference map by orthology, which does not show that the pathway is active here.
Class: Human Diseases > Drug resistance: antimicrobial

Interactions and regulation (reference wiring, genes placed by orthology)
  Key: -> activation, -| inhibition, => induced expression, =| repressed expression, --- binding, -+- dissociation, ..> indirect effect, -/- lost interaction, ... state change.
  UDPMurNAc(oyl-L-Ala-D-gamma-Glu-L-Lys-D-Ala-D-Ala) -| EOJ32_00060 [ampR]/EOJ32_01620 [ampR]
  EOJ32_00060 [ampR]/EOJ32_01620 [ampR] =| EOJ32_01625 [ampC]
  EOJ32_05155 [nagZ] -| EOJ32_00060 [ampR]/EOJ32_01620 [ampR] (indirect effect)
  EOJ32_01065 [ompU] -> beta-Lactam antibiotics
  EOJ32_01625 [ampC] -| beta-Lactam antibiotics

Genes
  EOJ32_01065: porin [K08720]
  EOJ32_05155: glycoside hydrolase family 3 protein [K01207; EC 3.2.1.52]
  EOJ32_00060: LysR family transcriptional regulator [K17850]
  EOJ32_01620: LysR family transcriptional regulator [K17850]
  EOJ32_01625: beta-lactamase [K01467; EC 3.5.2.6]
